trans-lycopene biosynthesis II (oxygenic phototrophs and green sulfur bacteria)

Organism: Zea mays NC358
Source: MaizeGDB_E2P2_NC358 E2P2 pathway table (computationally predicted pathway/genome database)

Reactions in order:
1. 2 geranylgeranyl diphosphate => prephytoene diphosphate + diphosphate (EC 2.5.1.32; 2.5.1.32-RXN)
   no enzyme is linked to this step in the database
2. prephytoene diphosphate => 15-cis-phytoene + diphosphate (EC 2.5.1.32; RXNARA-8002)
   no enzyme is linked to this step in the database
3. 15-cis-phytoene + a plastoquinone => 15,9'-di-cis-phytofluene + a plastoquinol (RXN-12243)
   no enzyme is linked to this step in the database
4. 15,9'-di-cis-phytofluene + a plastoquinone => 9,15,9'-tri-cis-ζ-carotene + a plastoquinol (RXN-12244)
   no enzyme is linked to this step in the database
5. 9,15,9'-tri-cis-ζ-carotene <=> 9,9'-di-cis-ζ-carotene (EC 5.2.1.12; RXN-11354; spontaneous)
   enzyme: zeta-carotene isomerase, encoded by Zm00037ab413210
6. 9,9'-di-cis-ζ-carotene + an electron-transfer quinone => 7,9,9'-cis-neurosporene + an electron-transfer quinol (RXN-11356)
   no enzyme is linked to this step in the database
7. 7,9,9'-cis-neurosporene + an electron-transfer quinone => prolycopene + an electron-transfer quinol (RXN-11357)
   no enzyme is linked to this step in the database
8. prolycopene => all-trans-lycopene (EC 5.2.1.13; RXN-8042)
   enzyme: prolycopene isomerase, encoded by Zm00037ab114130, Zm00037ab202260, Zm00037ab213130, Zm00037ab405780

Genes (5): Zm00037ab413210, Zm00037ab114130, Zm00037ab202260, Zm00037ab213130, Zm00037ab405780

Identifier: PWY-6475
Pathway class: Lycopene Biosynthesis
Linked pathways: geranylgeranyl diphosphate -> geranylgeranyl diphosphate biosynthesis
Evidence in the reference record: computational

Summary (from the reference record of this pathway):
General Background all-trans-lycopene is a bright red carotenoid pigment and phytochemical found in many photosynthetic organisms. Its name is derived from the name of the tomato plant, Solanum lycopersicum, in which it is found in large amounts. all-trans-lycopene is an important intermediate in the biosynthesis of many carotenoids, which are responsible for pigmentation, photosynthesis, and photo-protection in plants, algae, and other photosynthetic organisms. About This Pathway The first committed step of carotenoid biosynthesis is that of the formation of 15-cis-phytoene from all-trans-geranyl-geranyl diphosphate. This conversion is in fact a two-step reaction catalyzed by the enzyme phytoene synthase. Bacteria and plants differ in their conversion of 15-cis-phytoene to all-trans-lycopene. This pathway describes the pathway found in plant and cyanobacteria, while the bacterial pathway is described in trans-lycopene biosynthesis I (bacteria). The first committed step of carotenoid biosynthesis is that of the formation of 15-cis-phytoene from all-trans-geranyl-geranyl diphosphate. This conversion is in fact a two-step reaction catalyzed by the enzyme phytoene synthase. In plants 15-cis-phytoene then undergoes a series of four desaturation reactions leading to the formation of all-trans-lycopene via 9,15,9'-tri-cis-ζ-carotene, 9,9'-di-cis-ζ-carotene and prolycopene. To catalyze this transofrmation, plants and cyanobacteria require two phylogenetically related desaturases and two isomerases, encoded by PDS, Z-ISO, ZDS and CRTISO. The first desaturase, phytoene desaturase (PDS), removes two hydrogens and introduces trans double bonds at 11 and 11', along with a cis bond at the 9 and 9' double bond positions, producing 9,15,9'-tri-cis-ζ-carotene which is isomerized at the 15-cis double bond to 9,9'-di-cis-ζ-carotene by ζ-carotene isomerase (Z-ISO). The downstream steps in the pathway are still under investigation. In one proposed route for all-trans-lycopene formation, the second desaturase, ζ-carotene desaturase (ZDS), removes two hydrogens and introduces cis double bonds at the 7 and 7' positions, leading to formation of conjugated cis double bonds at 7,9 and 7', 9'. Finally, the second isomerase, carotene isomerase (CRTISO), isomerizes the cis double bonds at 7,9 and 7', 9', producing all-trans-lycopene [PMID 18948076, 20335404]. The accumulation of prolycopene in tangerine tomato mutants [PMID 15557094], as well as the biochemical activities tested for CRTISO and ZDS support the existence of this branch of the pathway [PMID 18948076, 15557094]. However, in vitro enzymatic assays reveal that carotene isomerase (CRTISO) can also act directly on 7,9,9'-cis-neurosporene indicating that an isomerization of this intermediate might precede the second desaturation. If this is the case, then the following reaction from 9'-cis-neurosporene to 7',9'-cis-lycopene would be expected to be catalyzed by a ZDS enzyme. The final proposed step in this pathway has not been experimentally verified but researchers hypothesize that CRTISO would catalyze this alternate reaction that leads to the production of all-trans-lycopene [PMID 15557094]. Additional assays revealed that plants use oxidized plastoquinones as electron acceptors in the desaturation sequence. Further research will be required to determine whether different plant species use one or more of these alternative routes for producing all-trans-lycopene in vivo.
